# Ascorbate and aldarate metabolism - Nostoc edaphicum
KEGG pathway ned00053
Organism: Nostoc edaphicum (Prokaryotes > Bacteria > Cyanobacteriota > Nostoc)
Derived from the reference map by orthology, which does not show that the pathway is active here.
Class: Metabolism > Carbohydrate metabolism

UDP-GlcA/GalA biosynthesis, UDP-Glc => UDP-GlcA => UDP-GalA (module M00999, complete in this genome):
1. UDP-glucose => UDP-glucuronate. UDP-glucose + H2O + 2 NAD+ <=> UDP-glucuronate + 2 NADH + 2 H+ (R00286, EC 1.1.1.22). Catalysed by UDPglucose 6-dehydrogenase: HUN01_17675.
2. UDP-glucuronate <=> UDP-D-galacturonate (R01385, EC 5.1.3.6). Catalysed by UDP-glucuronate 4-epimerase: HUN01_29085.

Further reactions:
  L-Gulonate <=> L-Gulono-1,4-lactone. L-Gulono-1,4-lactone + H2O <=> L-Gulonate (R02933, EC 3.1.1.17). Catalysed by gluconolactonase: HUN01_01020.
  myo-Inositol => D-Glucuronate. myo-Inositol + Oxygen <=> D-Glucuronate + H2O (R01184, EC 1.13.99.1). Catalysed by inositol oxygenase: HUN01_03970.
  D-Glucuronolactone <=> D-Glucarate. D-Glucuronolactone + NAD+ + 2 H2O <=> D-Glucarate + NADH + H+ (R02957, EC 1.2.1.3). Catalysed by aldehyde dehydrogenase (NAD+): HUN01_21385, HUN01_21590, HUN01_32995.
  2,5-Dioxopentanoate <=> 2-Oxoglutarate. 2,5-Dioxopentanoate + NADP+ + H2O <=> 2-Oxoglutarate + NADPH + H+ (R00264, EC 1.2.1.3). Catalysed by aldehyde dehydrogenase (NAD+): HUN01_21385, HUN01_21590, HUN01_32995.

Compounds on the reference map, across all species:
Pyruvate; 2-Oxoglutarate; UDP-glucose; Ascorbate; GDP-mannose; myo-Inositol; UDP-glucuronate; D-Glucuronate; D-Arabinose; D-Xylulose 5-phosphate; L-Arabinose; D-Galacturonate; 2,5-Dioxopentanoate; L-Arabinonate; D-Tagaturonate; UDP-D-galacturonate; 3-Dehydro-L-gulonate; D-Arabinono-1,4-lactone; 5-Dehydro-4-deoxy-D-glucarate; 2-Dehydro-3-deoxy-L-arabinonate; L-Gulonate; D-Glucarate; D-Arabinonate; D-Galactarate; L-Gulono-1,4-lactone; Monodehydroascorbate; L-Ribulose 5-phosphate; L-Arabinono-1,4-lactone; L-Galactono-1,4-lactone; 2-Hydroxy-3-oxopropanoate; Threonate; L-Galactose; GDP-L-galactose; D-Glucuronolactone; beta-D-Glucuronoside; 3-Dehydro-L-threonate; L-xylo-Hexulonolactone; L-Xylulose 5-phosphate; 2-Dehydro-3-deoxy-D-xylonate; 2-Dehydro-3-deoxy-D-glucarate; 1-Phospho-alpha-D-galacturonate; (4R,5S)-4,5,6-Trihydroxy-2,3-dioxohexanoate; D-Glucuronate 1-phosphate; L-Xylonate; L-Lyxonate; Dehydroascorbate; Dehydro-D-arabinono-1,4-lactone; 3-Dehydro-L-gulonate 6-phosphate; L-Gulose; L-Gulose 1-phosphate; GDP-L-gulose; beta-L-Galactose 1-phosphate; L-Galactonate; L-Ascorbate 6-phosphate; D-Galactaro-1,5-lactone; D-Galactaro-1,4-lactone; L-Galactono-1,5-lactone

Modules complete in this genome:
  UDP-GlcA/GalA biosynthesis, UDP-Glc => UDP-GlcA => UDP-GalA (M00999)

Related pathways:
  Citrate cycle (TCA cycle); Pentose and glucuronate interconversions; Fructose and mannose metabolism; Amino sugar and nucleotide sugar metabolism; Glyoxylate and dicarboxylate metabolism
